L-lysine degradation via saccharopine pathway in Aspergillus sergii

Class: Amino-acid degradation. Proteins placed by automatic annotation (unreviewed entries).

Other members. Genes: BDV39DRAFT_185653 (A0A5N6WPS0), BDV39DRAFT_180746 (A0A5N6WTH6)
